# RNA processing > RNA surveillance > exosome complex > EXO9 core complex > component RRP40

Organism: Coffea canephora
Source: MapMan bin assignment (PLAZA 5.0)

Genes assigned to this bin (4):
Cc04_g13970, Cc00_g33640, Cc00_g25260, Cc00_g18100

Identifier: 16.4.1.1.1
Parent bin: RNA processing > RNA surveillance > exosome complex > EXO9 core complex
